A KEGG organism pathway
Organism: Komagataeibacter xylinus (Prokaryotes > Bacteria > Alphaproteobacteria > Komagataeibacter)
The steps and any description are KEGG's general ones. This genome's genes are matched to them by orthology.

Reaction sequence 1
(1) Pyruvate + Thiamin diphosphate => 2-(alpha-Hydroxyethyl)thiamine diphosphate. Pyruvate + Thiamin diphosphate <=> 2-(alpha-Hydroxyethyl)thiamine diphosphate + CO2 (R00014, EC 1.2.4.1). Catalysed by pyruvate dehydrogenase E1 component subunit alpha: H845_1901; pyruvate dehydrogenase E1 component subunit beta: H845_1900.
(2) 2-(alpha-Hydroxyethyl)thiamine diphosphate + Enzyme N6-(lipoyl)lysine <=> [Dihydrolipoyllysine-residue acetyltransferase] S-acetyldihydrolipoyllysine + Thiamin diphosphate (R03270, EC 1.2.4.1). Catalysed by pyruvate dehydrogenase E1 component subunit alpha: H845_1901; pyruvate dehydrogenase E1 component subunit beta: H845_1900.
(3) [Dihydrolipoyllysine-residue acetyltransferase] S-acetyldihydrolipoyllysine => Acetyl-CoA + Enzyme N6-(dihydrolipoyl)lysine. Acetyl-CoA + Enzyme N6-(dihydrolipoyl)lysine <=> CoA + [Dihydrolipoyllysine-residue acetyltransferase] S-acetyldihydrolipoyllysine (R02569, EC 2.3.1.12). Catalysed by pyruvate dehydrogenase E2 component (dihydrolipoyllysine-residue acetyltransferase): H845_1899, H845_804.
  Alternative to steps 1-3: Pyruvate => Acetyl-CoA. Pyruvate + CoA + NAD+ <=> Acetyl-CoA + CO2 + NADH + H+ (R00209, EC 1.2.1.104). Catalysed by pyruvate dehydrogenase E1 component subunit alpha: H845_1901; pyruvate dehydrogenase E1 component subunit beta: H845_1900; dihydrolipoyl dehydrogenase: H845_1898, H845_3001; pyruvate dehydrogenase E2 component (dihydrolipoyllysine-residue acetyltransferase): H845_1899, H845_804.
(4) Enzyme N6-(dihydrolipoyl)lysine <=> Enzyme N6-(lipoyl)lysine. Enzyme N6-(dihydrolipoyl)lysine + NAD+ <=> Enzyme N6-(lipoyl)lysine + NADH + H+ (R07618, EC 1.8.1.4). Catalysed by dihydrolipoyl dehydrogenase: H845_1898, H845_3001.

Reaction sequence 2
(1) Octanoyl-[acp] => [Lipoyl-carrier protein E2]-N6-octanoyl-L-lysine. Octanoyl-[acp] + Lipoyl-carrier protein E2 <=> [Lipoyl-carrier protein E2]-N6-octanoyl-L-lysine + Acyl-carrier protein (R12427, EC 2.3.1.181). Catalysed by lipoyl(octanoyl) transferase: H845_1675.
(2) [Lipoyl-carrier protein E2]-N6-octanoyl-L-lysine => Enzyme N6-(dihydrolipoyl)lysine. [Lipoyl-carrier protein E2]-N6-octanoyl-L-lysine + [Fe-S] cluster scaffold protein carrying a [4Fe-4S]2+ cluster + 2 S-Adenosyl-L-methionine + 2 Reduced [2Fe-2S] ferredoxin + 8 H+ <=> Enzyme N6-(dihydrolipoyl)lysine + [Fe-S] cluster scaffold protein + 2 Hydrogen sulfide + 4 Fe2+ + 2 L-Methionine + 2 5'-Deoxyadenosine + 2 Oxidized [2Fe-2S] ferredoxin (R12423, EC 2.8.1.8). Catalysed by lipoyl synthase: H845_1897.
(3) From the substrate of step 1: Octanoyl-[acp] => [Glycine cleavage system H]-N6-octanoyl-L-lysine. Octanoyl-[acp] + Glycine cleavage system H <=> [Glycine cleavage system H]-N6-octanoyl-L-lysine + Acyl-carrier protein (R12428, EC 2.3.1.181). Catalysed by lipoyl(octanoyl) transferase: H845_1675.
(4) [Glycine cleavage system H]-N6-octanoyl-L-lysine => Dihydrolipoylprotein. [Glycine cleavage system H]-N6-octanoyl-L-lysine + [Fe-S] cluster scaffold protein carrying a [4Fe-4S]2+ cluster + 2 S-Adenosyl-L-methionine + 2 Reduced [2Fe-2S] ferredoxin + 8 H+ <=> Dihydrolipoylprotein + [Fe-S] cluster scaffold protein + 2 Hydrogen sulfide + 4 Fe2+ + 2 L-Methionine + 2 5'-Deoxyadenosine + 2 Oxidized [2Fe-2S] ferredoxin (R12424, EC 2.8.1.8). Catalysed by lipoyl synthase: H845_1897.

Reaction sequence 3
(1) Glycine + Lipoylprotein <=> [Protein]-S8-aminomethyldihydrolipoyllysine + CO2 (R03425, EC 1.4.4.2). Catalysed by glycine cleavage system P protein (glycine dehydrogenase): H845_389.
(2) [Protein]-S8-aminomethyldihydrolipoyllysine + Tetrahydrofolate <=> Dihydrolipoylprotein + 5,10-Methylenetetrahydrofolate + Ammonia (R04125, EC 2.1.2.10). Catalysed by glycine cleavage system T protein (aminomethyltransferase): H845_64, H845_66, H845_387.
(3) Dihydrolipoylprotein <=> Lipoylprotein. Dihydrolipoylprotein + NAD+ <=> Lipoylprotein + NADH + H+ (R03815, EC 1.8.1.4). Catalysed by dihydrolipoyl dehydrogenase: H845_1898, H845_3001.
(4) From the substrate of step 2: Glycine + Tetrahydrofolate => Ammonia + 5,10-Methylenetetrahydrofolate. Glycine + Tetrahydrofolate + NAD+ <=> 5,10-Methylenetetrahydrofolate + Ammonia + CO2 + NADH + H+ (R01221, EC 1.4.1.27). Catalysed by glycine cleavage system P protein (glycine dehydrogenase): H845_389; dihydrolipoyl dehydrogenase: H845_1898, H845_3001; glycine cleavage system T protein (aminomethyltransferase): H845_64, H845_66, H845_387; glycine cleavage system H protein: H845_388.

Further reactions
  2-Oxoglutarate + Thiamin diphosphate => 3-Carboxy-1-hydroxypropyl-ThPP. 2-Oxoglutarate + Thiamin diphosphate <=> 3-Carboxy-1-hydroxypropyl-ThPP + CO2 (R00621, EC 1.2.4.2). Catalysed by 2-oxoglutarate dehydrogenase E1 component: H845_3003.
  3-Carboxy-1-hydroxypropyl-ThPP + Enzyme N6-(lipoyl)lysine <=> [Dihydrolipoyllysine-residue succinyltransferase] S-succinyldihydrolipoyllysine + Thiamin diphosphate (R03316, EC 1.2.4.2). Catalysed by 2-oxoglutarate dehydrogenase E1 component: H845_3003.
  [Dihydrolipoyllysine-residue succinyltransferase] S-glutaryldihydrolipoyllysine => Enzyme N6-(dihydrolipoyl)lysine + Glutaryl-CoA. Glutaryl-CoA + Enzyme N6-(dihydrolipoyl)lysine <=> CoA + [Dihydrolipoyllysine-residue succinyltransferase] S-glutaryldihydrolipoyllysine (R02571, EC 2.3.1.61). Catalysed by 2-oxoglutarate dehydrogenase E2 component (dihydrolipoamide succinyltransferase): H845_3002.
  [Dihydrolipoyllysine-residue succinyltransferase] S-succinyldihydrolipoyllysine => Succinyl-CoA + Enzyme N6-(dihydrolipoyl)lysine. Succinyl-CoA + Enzyme N6-(dihydrolipoyl)lysine <=> CoA + [Dihydrolipoyllysine-residue succinyltransferase] S-succinyldihydrolipoyllysine (R02570, EC 2.3.1.61). Catalysed by 2-oxoglutarate dehydrogenase E2 component (dihydrolipoamide succinyltransferase): H845_3002.

Name of this pathway: Lipoic acid metabolism - Komagataeibacter xylinus
KEGG pathway gxl00785
Class: Metabolism > Metabolism of cofactors and vitamins

Modules complete in this genome
  Glycine cleavage system (M00621)
  Pyruvate oxidation, pyruvate => acetyl-CoA (M00307)
  Lipoic acid biosynthesis, plants and bacteria, octanoyl-ACP => dihydrolipoyl-E2/H (M00881)
